Organism: Desulfoluna butyratoxydans. Proteins placed by automatic annotation (unreviewed entries).

Sub-pathway: chorismate from D-erythrose 4-phosphate and phosphoenolpyruvate
Step 3 of 7: 3-dehydroquinate dehydratase (EC 4.2.1.10). Genes: aroQ (MSL71_48760, A0A4U8YT87)
  3-dehydroquinate = 3-dehydroshikimate + H2O [RHEA:21096]
Step 4 of 7: shikimate dehydrogenase (NADP(+)) (EC 1.1.1.25). Genes: aroE (MSL71_26120, A0A4U8YLT6)
  shikimate + NADP(+) = 3-dehydroshikimate + NADPH + H(+) [RHEA:17737]
Step 5 of 7: shikimate kinase (EC 2.7.1.71). Genes: aroK (MSL71_13060, A0A4U8YJS7), aroK (MSL71_26140, A0A4U8YN50)
  shikimate + ATP = 3-phosphoshikimate + ADP + H(+) [RHEA:13121]
Step 6 of 7: 3-phosphoshikimate 1-carboxyvinyltransferase (EC 2.5.1.19). Genes: aroA (MSL71_26130, A0A4U8YLV5)
  3-phosphoshikimate + phosphoenolpyruvate = 5-O-(1-carboxyvinyl)-3-phosphoshikimate + phosphate [RHEA:21256]
Step 7 of 7: chorismate synthase (EC 4.2.3.5). Genes: aroC (MSL71_26150, A0A4V6ILG2)
  5-O-(1-carboxyvinyl)-3-phosphoshikimate = chorismate + phosphate [RHEA:21020]

Pathway: chorismate biosynthesis (metabolic intermediate biosynthesis) in Desulfoluna butyratoxydans.
